Prephenate biosynthesis in Lachancea dasiensis

Class: Metabolic intermediate biosynthesis. Proteins placed by automatic annotation (unreviewed entries).

Sub-pathway: prephenate from chorismate
Step 1 of 1: chorismate mutase (EC 5.4.99.5). Genes: LADA_0D11738G (A0A1G4J7Y9)
  chorismate = prephenate [RHEA:13897]
